# Central carbon metabolism in cancer - Dasypus novemcinctus (nine-banded armadillo)
KEGG pathway dnm05230
Organism: Dasypus novemcinctus (nine-banded armadillo) (Eukaryotes > Animals > Mammals > other Eutheria)
Projected from a reference pathway through KEGG orthologs, so not all of it need apply to this organism.
Class: Human Diseases > Cancer: overview

## Interactions and regulation (reference wiring, genes placed by orthology)
* TP53 indirectly activates 101446981 [SCO2].
* SIRT6 inhibits MYC and HIF1A.
* KIT group (KIT, MET, RET, EGFR, ERBB2, NTRK1, NTRK3, PDGFRA, PDGFRB, FGFR1, FGFR2, FGFR3, FLT3) indirectly activates HRAS group (HRAS, KRAS, NRAS, 101414240 [NRAS]).
* HRAS group activates RAF1.
* RAF1 activates MAP2K1/MAP2K2 by phosphorylation.
* MAP2K1/MAP2K2 activates MAPK1/MAPK3 by phosphorylation.
* MAPK1/MAPK3 activates MYC by phosphorylation.
* MYC induces expression of GLS/GLS2/101441830 [glsA], SLC1A5, SLC2A2 group (SLC2A2, 101412484 [SLC2A2], 101415775 [SLC2A2], 101420912 [SLC2A2], 101422600 [SLC2A2], 101426792 [SLC2A2], 101427108 [SLC2A2], 101433314 [SLC2A2], 101435288 [SLC2A2], 101441311 [SLC2A2], 101442210 [SLC2A2], 101443104 [SLC2A2], 101443849 [SLC2A2], 101444965 [SLC2A2], 101447085 [SLC2A2]), SLC2A1, HK2 group (HK2, HK3, HK1, HKDC1), PGAM1 group (PGAM1, PGAM2, 101419036 [PGAM], 101441330 [PGAM]), PKM and LDHC group (LDHC, LDHA, LDHB, 101418090 [LDH], 101420965 [LDH], 101440370 [LDH], 101441375 [LDH], 101443258 [LDH], 101445802 [LDH]).
* TP53 has lost its interaction with 101446981 [SCO2].
* TP53 has lost its interaction with G6PD and SLC2A1 group (SLC2A1, SLC2A2, 101412484 [SLC2A2], 101415775 [SLC2A2], 101420912 [SLC2A2], 101422600 [SLC2A2], 101426792 [SLC2A2], 101427108 [SLC2A2], 101433314 [SLC2A2], 101435288 [SLC2A2], 101441311 [SLC2A2], 101442210 [SLC2A2], 101443104 [SLC2A2], 101443849 [SLC2A2], 101444965 [SLC2A2], 101447085 [SLC2A2]).
* SIRT6 has lost its interaction with MYC and HIF1A.
* HIF1A induces expression of SLC2A1, HK2 group, PGAM1 group, LDHC group, PKM, PFKP/PFKM/PFKL and PDK1.
* EGFR indirectly activates PIK3CB group (PIK3CB, PIK3CD, PIK3CA, PIK3R3, PIK3R2, PIK3R1).
* PIK3CB group indirectly activates AKT2/AKT3/AKT1.
* AKT2/AKT3/AKT1 indirectly activates MTOR.
* MTOR indirectly activates HIF1A and SLC7A5.
* ERBB2 indirectly activates PIK3CB group.
* MET indirectly activates PIK3CB group.
* TP53 has lost its interaction with TIGAR and PTEN.
* PDK1 inhibits PDHA2/PDHA1/PDHB.

## Genes
* 101418090: L-lactate dehydrogenase [K00016; EC 1.1.1.27]
* 101420965: L-lactate dehydrogenase [K00016; EC 1.1.1.27]
* LDHC (101433367): L-lactate dehydrogenase C chain [K00016; EC 1.1.1.27]
* LDHA (101433806): L-lactate dehydrogenase A chain [K00016; EC 1.1.1.27]
* 101440370: L-lactate dehydrogenase [K00016; EC 1.1.1.27]
* 101441375: L-lactate dehydrogenase [K00016; EC 1.1.1.27]
* LDHB (101441788): L-lactate dehydrogenase B chain [K00016; EC 1.1.1.27]
* 101443258: L-lactate dehydrogenase [K00016; EC 1.1.1.27]
* 101445802: L-lactate dehydrogenase [K00016; EC 1.1.1.27]
* IDH2 (101430601): isocitrate dehydrogenase [NADP], mitochondrial [K00031; EC 1.1.1.42]
* IDH1 (101442161): isocitrate dehydrogenase [NADP] cytoplasmic [K00031; EC 1.1.1.42]
* G6PD (101438764): glucose-6-phosphate 1-dehydrogenase isoform X1 [K00036; EC 1.1.1.49, 1.1.1.363]
* PDHA2 (101428548): pyruvate dehydrogenase E1 component subunit alpha [K00161; EC 1.2.4.1]
* PDHA1 (101433940): pyruvate dehydrogenase E1 component subunit alpha, somatic form, mitochondrial [K00161; EC 1.2.4.1]
* PDHB (101418524): pyruvate dehydrogenase E1 component subunit beta, mitochondrial isoform X1 [K00162; EC 1.2.4.1]
* HK2 (101420683): hexokinase-2 [K00844; EC 2.7.1.1]
* HK3 (101422567): hexokinase-3 [K00844; EC 2.7.1.1]
* HK1 (101429566): hexokinase-1 [K00844; EC 2.7.1.1]
* HKDC1 (101440515): putative hexokinase HKDC1 isoform X1 [K00844; EC 2.7.1.1]
* PFKP (101411321): ATP-dependent 6-phosphofructokinase, platelet type isoform X1 [K00850; EC 2.7.1.11]
* PFKM (101431913): LOW QUALITY PROTEIN: ATP-dependent 6-phosphofructokinase, muscle type [K00850; EC 2.7.1.11]
* PFKL (101441339): ATP-dependent 6-phosphofructokinase, liver type-like [K00850; EC 2.7.1.11]
* PKM (101431702): pyruvate kinase PKM isoform X2 [K00873; EC 2.7.1.40]
* PIK3CB (101426945): phosphatidylinositol 4,5-bisphosphate 3-kinase catalytic subunit beta isoform [K00922; EC 2.7.1.153]
* PIK3CD (101443761): phosphatidylinositol 4,5-bisphosphate 3-kinase catalytic subunit delta isoform isoform X1 [K00922; EC 2.7.1.153]
* PIK3CA (101444276): phosphatidylinositol 4,5-bisphosphate 3-kinase catalytic subunit alpha isoform [K00922; EC 2.7.1.153]
* PTEN (101445493): phosphatidylinositol 3,4,5-trisphosphate 3-phosphatase and dual-specificity protein phosphatase PTEN [K01110; EC 3.1.3.16, 3.1.3.48, 3.1.3.67]
* GLS (101432359): glutaminase [K01425; EC 3.5.1.2]
* GLS2 (101434356): glutaminase liver isoform, mitochondrial [K01425; EC 3.5.1.2]
* 101441830: glutaminase [K01425; EC 3.5.1.2]
* PGAM1 (101411444): phosphoglycerate mutase 1 [K01834; EC 5.4.2.11]
* 101419036: phosphoglycerate mutase 1-like [K01834; EC 5.4.2.11]
* PGAM2 (101428742): phosphoglycerate mutase 2 [K01834; EC 5.4.2.11]
* 101441330: phosphoglycerate mutase 1-like [K01834; EC 5.4.2.11]
* PIK3R3 (101423744): phosphatidylinositol 3-kinase regulatory subunit gamma [K02649]
* PIK3R2 (101433347): phosphatidylinositol 3-kinase regulatory subunit beta [K02649]
* PIK3R1 (101435351): phosphatidylinositol 3-kinase regulatory subunit alpha isoform X1 [K02649]
* HRAS (101419480): GTPase HRas isoform X1 [K02833]
* NTRK1 (101425856): high affinity nerve growth factor receptor isoform X1 [K03176; EC 2.7.10.1]
* EGFR (105746538): epidermal growth factor receptor [K04361; EC 2.7.10.1]
* FGFR1 (101427669): fibroblast growth factor receptor 1 isoform X3 [K04362; EC 2.7.10.1]
* PDGFRA (101428297): LOW QUALITY PROTEIN: platelet-derived growth factor receptor alpha [K04363; EC 2.7.10.1]
* RAF1 (101421211): RAF proto-oncogene serine/threonine-protein kinase isoform X1 [K04366; EC 2.7.11.1]
* MAP2K1 (101435268): dual specificity mitogen-activated protein kinase kinase 1 isoform X1 [K04368; EC 2.7.12.2]
* MAP2K2 (101420546): mitogen-activated protein kinase kinase 2 [K04369; EC 2.7.12.2]
* MAPK1 (101430570): mitogen-activated protein kinase 1 [K04371; EC 2.7.11.24]
* MAPK3 (101435742): mitogen-activated protein kinase 3 [K04371; EC 2.7.11.24]
* MYC (101411312): myc proto-oncogene protein isoform X1 [K04377]
* TP53 (101416069): cellular tumor antigen p53 [K04451]
* AKT2 (101419022): RAC-beta serine/threonine-protein kinase isoform X1 [K04456; EC 2.7.11.1]
* AKT3 (101428799): RAC-gamma serine/threonine-protein kinase isoform X1 [K04456; EC 2.7.11.1]
* AKT1 (101445813): RAC-alpha serine/threonine-protein kinase [K04456; EC 2.7.11.1]
* ERBB2 (101425577): receptor tyrosine-protein kinase erbB-2 [K05083; EC 2.7.10.1]
* PDGFRB (101411552): platelet-derived growth factor receptor beta [K05089; EC 2.7.10.1]
* KIT (101427287): mast/stem cell growth factor receptor Kit isoform X1 [K05091; EC 2.7.10.1]
* FLT3 (101424442): receptor-type tyrosine-protein kinase FLT3 isoform X1 [K05092; EC 2.7.10.1]
* FGFR2 (101412269): fibroblast growth factor receptor 2 isoform X1 [K05093; EC 2.7.10.1]
* FGFR3 (101428113): fibroblast growth factor receptor 3 isoform X1 [K05094; EC 2.7.10.1]
* MET (101437323): hepatocyte growth factor receptor precursor [K05099; EC 2.7.10.1]
* NTRK3 (101435243): neurotrophic tyrosine kinase, receptor type 3 [K05101; EC 2.7.10.1]
* RET (101426197): proto-oncogene tyrosine-protein kinase receptor Ret isoform X2 [K05126; EC 2.7.10.1]
* SLC1A5 (101415555): solute carrier family 1 (neutral amino acid transporter), member 5 [K05616]
* MTOR (101434069): LOW QUALITY PROTEIN: serine/threonine-protein kinase mTOR [K07203; EC 2.7.11.1]
* SLC2A1 (101411329): solute carrier family 2, facilitated glucose transporter member 1 [K07299]
* 101412484: LOW QUALITY PROTEIN: solute carrier family 2, facilitated glucose transporter member 2-like [K07593]
* 101415775: LOW QUALITY PROTEIN: solute carrier family 2, facilitated glucose transporter member 2-like [K07593]
* 101420912: solute carrier family 2, facilitated glucose transporter member 2-like [K07593]
* 101422600: LOW QUALITY PROTEIN: solute carrier family 2, facilitated glucose transporter member 2-like [K07593]
* 101426792: LOW QUALITY PROTEIN: solute carrier family 2, facilitated glucose transporter member 2-like [K07593]
* 101427108: solute carrier family 2, facilitated glucose transporter member 2-like [K07593]
* 101433314: LOW QUALITY PROTEIN: solute carrier family 2, facilitated glucose transporter member 2-like [K07593]
* 101435288: solute carrier family 2, facilitated glucose transporter member 2-like [K07593]
* SLC2A2 (101439289): solute carrier family 2, facilitated glucose transporter member 2 isoform X1 [K07593]
* 101441311: LOW QUALITY PROTEIN: solute carrier family 2, facilitated glucose transporter member 2-like [K07593]
* 101442210: solute carrier family 2, facilitated glucose transporter member 2-like [K07593]
* 101443104: solute carrier family 2, facilitated glucose transporter member 2-like isoform X1 [K07593]
* 101443849: LOW QUALITY PROTEIN: solute carrier family 2, facilitated glucose transporter member 2-like [K07593]
* 101444965: solute carrier family 2, facilitated glucose transporter member 2-like [K07593]
* 101447085: solute carrier family 2, facilitated glucose transporter member 2-like [K07593]
* KRAS (101412233): GTPase KRas isoform X4 [K07827]
* 101414240: LOW QUALITY PROTEIN: GTPase NRas-like [K07828]
* NRAS (101430817): GTPase NRas [K07828]
* SLC16A3 (101440891): MFS transporter, MCT family, solute carrier family 16 (monocarboxylic acid transporters), member 3 [K08180]
* HIF1A (101443806): hypoxia-inducible factor 1-alpha isoform X1 [K08268]
* SIRT3 (101418583): NAD-dependent protein deacetylase sirtuin-3, mitochondrial [K11413; EC 2.3.1.286]
* SIRT6 (101421703): NAD-dependent protein deacetylase sirtuin-6 isoform X2 [K11416; EC 2.3.1.286]
* PDK1 (101417929): pyruvate dehydrogenase kinase isoform 1 [K12077; EC 2.7.11.2]
* GCK (101429195): glucokinase [K12407; EC 2.7.1.2]
* SLC7A5 (101416836): solute carrier family 7 (L-type amino acid transporter), member 5 [K13780]
* TIGAR (101443950): fructose-2,6-bisphosphatase [K14634; EC 3.1.3.46]
* 101446981: protein SCO2 [K23755]
